Arachidonic acid metabolism - Bactrocera dorsalis (oriental fruit fly)
KEGG pathway bdr00590
Organism: Bactrocera dorsalis (oriental fruit fly) (Eukaryotes > Animals > Insects > Diptera)
Derived from the reference map by orthology, which does not show that the pathway is active here.
Class: Metabolism > Lipid metabolism

[Reactions]
- Phosphatidylcholine <=> Arachidonate. Phosphatidylcholine + H2O <=> 1-Acyl-sn-glycero-3-phosphocholine + Arachidonate (R01317, EC 3.1.1.4). Catalysed by secretory phospholipase A2: GIIIspla2 (105232034), 105232554, sPLA2 (105224532), 105234072, GXIVsPLA2 (105227365); calcium-independent phospholipase A2: iPLA2-VIA (105231321).
- Prostaglandin H2 <=> Prostaglandin E2 (R02265, EC 5.3.99.3). Catalysed by microsomal prostaglandin-E synthase 2: Su(P) (105232690); cytosolic prostaglandin-E synthase: p23 (105226070).
- Prostaglandin H2 <=> Prostaglandin D2 (R02266, EC 5.3.99.2). Catalysed by prostaglandin-H2 D-isomerase / glutathione transferase: GstS1 (105228691).
- Leukotriene A4 => Leukotriene B4. Leukotriene A4 + H2O <=> Leukotriene B4 (R03057, EC 3.3.2.6). Catalysed by leukotriene-A4 hydrolase: 105223505.
- Leukotriene C4 => Leukotriene D4. Leukotriene C4 + H2O <=> Leukotriene D4 + L-Glutamate (R09875, EC 3.4.19.14). Catalysed by gamma-glutamyltranspeptidase / glutathione hydrolase / leukotriene-C4 hydrolase: 105228304, 105228305, 105221880, 105221878.
